MapMan bin: Vesicle trafficking > post-Golgi trafficking > clathrin coated vesicle (CCV) machinery > CCV accessory factor activities > adaptor protein (ECA1/2)
Species: Lactuca sativa
Database: MapMan bin assignment (PLAZA 5.0)
Identifier: 22.3.1.8.2
Parent bin: Vesicle trafficking > post-Golgi trafficking > clathrin coated vesicle (CCV) machinery > CCV accessory factor activities

Genes assigned to this bin (4):
- Lsat_1_v5_gn_4_13601
- Lsat_1_v5_gn_7_56320
- Lsat_1_v5_gn_7_80480
- Lsat_1_v5_gn_8_44300
